A KEGG organism pathway
Organism: Peptoniphilus equinus (Prokaryotes > Bacteria > other Bacillota > Peptoniphilus)
Derived from the reference map by orthology, which does not show that the pathway is active here.

Reactions:
- L-Glutamate <=> Ammonia + 2-Oxoglutarate. L-Glutamate + NAD+ + H2O <=> 2-Oxoglutarate + Ammonia + NADH + H+ (R00243, EC 1.4.1.2). Catalysed by glutamate dehydrogenase: O6R05_06800.
- L-Glutamate <=> Ammonia + 2-Oxoglutarate. L-Glutamate + NADP+ + H2O <=> 2-Oxoglutarate + Ammonia + NADPH + H+ (R00248, EC 1.4.1.13). Catalysed by glutamate synthase (NADPH) small chain: gltA (O6R05_04120).
- L-Glutamine + 2-Oxoglutarate => L-Glutamate. 2 L-Glutamate + NADP+ <=> L-Glutamine + 2-Oxoglutarate + NADPH + H+ (R00114, EC 1.4.1.13). Catalysed by glutamate synthase (NADPH) small chain: gltA.
- L-Glutamate => L-Glutamine. ATP + L-Glutamate + Ammonia <=> ADP + Orthophosphate + L-Glutamine (R00253, EC 6.3.1.2). Catalysed by glutamine synthetase: O6R05_05880.
- L-Glutamine => Ammonia + L-Glutamate. L-Glutamine + H2O <=> L-Glutamate + Ammonia (R00256, EC 3.5.1.2). Catalysed by glutaminase: glsA (O6R05_07320).
- L-Glutamine => D-Glucosamine 6-phosphate. L-Glutamine + D-Fructose 6-phosphate <=> L-Glutamate + D-Glucosamine 6-phosphate (R00768, EC 2.6.1.16). Catalysed by glutamine---fructose-6-phosphate transaminase (isomerizing): glmS (O6R05_04080).
- L-Glutamine => 5-Phosphoribosylamine. 5-Phosphoribosylamine + Diphosphate + L-Glutamate <=> L-Glutamine + 5-Phospho-alpha-D-ribose 1-diphosphate + H2O (R01072, EC 2.4.2.14). Catalysed by amidophosphoribosyltransferase: purF (O6R05_06895).
- L-Aspartate <=> Oxaloacetate. L-Aspartate + 2-Oxoglutarate <=> Oxaloacetate + L-Glutamate (R00355, EC 2.6.1.1). Catalysed by aspartate aminotransferase: O6R05_00155.
- L-Aspartate => L-Asparagine. ATP + L-Aspartate + Ammonia <=> AMP + Diphosphate + L-Asparagine (R00483, EC 6.3.1.1). Catalysed by aspartate--ammonia ligase: asnA (O6R05_03580).
- L-Asparagine => L-Aspartate. L-Asparagine + H2O <=> L-Aspartate + Ammonia (R00485, EC 3.5.1.1). Catalysed by L-asparaginase: ansA (O6R05_02715).
- N6-(1,2-Dicarboxyethyl)-AMP => Fumarate. N6-(1,2-Dicarboxyethyl)-AMP <=> Fumarate + AMP (R01083, EC 4.3.2.2). Catalysed by adenylosuccinate lyase: purB (O6R05_06885).
- L-Aspartate => N-Carbamoyl-L-aspartate. Carbamoyl phosphate + L-Aspartate <=> Orthophosphate + N-Carbamoyl-L-aspartate (R01397, EC 2.1.3.2). Catalysed by aspartate carbamoyltransferase catalytic subunit: pyrB (O6R05_07250); aspartate carbamoyltransferase regulatory subunit: O6R05_07245.

This pathway is Alanine, aspartate and glutamate metabolism - Peptoniphilus equinus.
KEGG pathway pequ00250
Class: Metabolism > Amino acid metabolism
